Organism: Nocardioides euryhalodurans. Proteins placed by automatic annotation (unreviewed entries).

Sub-pathway: thiamine diphosphate from thiamine phosphate
Step 1 of 1: thiamine-phosphate kinase (EC 2.7.4.16). Genes: thiL (EXE57_18470, A0A4P7GP82)
  thiamine phosphate + ATP = thiamine diphosphate + ADP [RHEA:15913]

Pathway: thiamine diphosphate biosynthesis (cofactor biosynthesis) in Nocardioides euryhalodurans.
